Tricarboxylic acid cycle in Flavobacterium cerinum

Class: Carbohydrate metabolism. Proteins placed by automatic annotation (unreviewed entries).

Sub-pathway: (S)-malate from fumarate
Step 1 of 1: fumarate hydratase (EC 4.2.1.2). Genes: fumC (EPI11_05670, A0A444HCB3)
  (S)-malate = fumarate + H2O [RHEA:12460]

Sub-pathway: oxaloacetate from (S)-malate (quinone route)
Step 1 of 1: malate dehydrogenase (quinone) (EC 1.1.5.4). Genes: mqo (EPI11_16745, A0A444GM53)
  (S)-malate + a quinone = a quinol + oxaloacetate [RHEA:46012]

Sub-pathway: isocitrate from oxaloacetate
Step 1 of 2: citrate synthase (unknown stereospecificity) (EC 2.3.3.16); citrate (Si)-synthase (EC 2.3.3.1). Genes: EPI11_03775 (A0A3S3RKV0)
  oxaloacetate + acetyl-CoA + H2O = citrate + CoA + H(+) [RHEA:16845]
Step 2 of 2: aconitate hydratase (EC 4.2.1.3). Genes: EPI11_07110 (A0A3S3RK94), acnA (EPI11_12940, A0A444H6J1)
  citrate = D-threo-isocitrate [RHEA:10336]

Sub-pathway: succinate from succinyl-CoA (ligase route)
Step 1 of 1: succinate--CoA ligase (ADP-forming) (EC 6.2.1.5); succinate--CoA ligase (GDP-forming) (EC 6.2.1.4). Genes: sucD (EPI11_08700, A0A3S3QSA0), sucC (EPI11_12765, A0A3S3RIM2)
  succinate + ATP + CoA = succinyl-CoA + ADP + phosphate [RHEA:17661]
  GTP + succinate + CoA = succinyl-CoA + GDP + phosphate [RHEA:22120]
